L-threonine biosynthesis in Silvibacterium bohemicum

Class: Amino-acid biosynthesis. Proteins placed by automatic annotation (unreviewed entries).

Sub-pathway: L-threonine from L-aspartate
Step 1 of 5: aspartate kinase (EC 2.7.2.4). Genes: HNQ77_000077 (A0A841JQT6)
  L-aspartate + ATP = 4-phospho-L-aspartate + ADP [RHEA:23776]
Step 3 of 5: homoserine dehydrogenase (EC 1.1.1.3). Genes: HNQ77_001340 (A0A841JPX9)
  L-homoserine + NADP(+) = L-aspartate 4-semialdehyde + NADPH + H(+) [RHEA:15761]
Step 4 of 5: homoserine kinase (EC 2.7.1.39). Genes: thrB (HNQ77_004048, A0A841K662)
  L-homoserine + ATP = O-phospho-L-homoserine + ADP + H(+) [RHEA:13985]
